Organism: Trichocoleus desertorum NBK24, genome GCF_030409055.1 (Cyanobacteriota); 10 of 16 orthologous groups of one pathway present.

- RsmA, 16S rRNA A1518 and A1519 N6-dimethyltransferase RsmA/KsgA/DIM1 (COG0030; EC 2.1.1.182): PH595_RS10880 (WP_290228134.1, 277 aa)
- RsmB, 16S rRNA C967 or C1407 C5-methylase, RsmB/RsmF family (COG0144; EC 2.1.1.176): PH595_RS08690 (WP_290227670.1, 445 aa), PH595_RS14595 (WP_290221642.1, 316 aa)
- RsmD, 16S rRNA G966 N2-methylase RsmD (COG0742; EC 2.1.1.171): PH595_RS09010 (WP_290227742.1, 182 aa)
- RsmE, 16S rRNA U1498 N3-methylase RsmE (COG1385; EC 2.1.1.193): PH595_RS07760 (WP_290227480.1, 274 aa)
- RsmG, 16S rRNA G527 N7-methylase RsmG (COG0357; EC 2.1.1.170): PH595_RS22640 (WP_290224403.1, 267 aa)
- RmsH, 16S rRNA C1402 N4-methylase RsmH (COG0275; EC 2.1.1.199): PH595_RS23250 (WP_290224638.1, 299 aa)
- RsmI, 16S rRNA C1402 (ribose-2'-O) methylase RsmI (COG0313; EC 2.1.1.198): PH595_RS13100 (WP_290221245.1, 283 aa)
- RimM, 16S rRNA maturation factor RimM (COG0806): PH595_RS13860 (WP_290221508.1, 214 aa)
- RsuA, 16S rRNA U516 or 23S rRNA U2605 pseudouridylate synthase RsuA (COG1187; EC 5.4.99.19): PH595_RS04050 (WP_290226650.1, 201 aa), PH595_RS19480 (WP_290223309.1, 251 aa)
- YbeY, 16S rRNA maturation RNase YbeY (COG0319): PH595_RS15450 (WP_290228507.1, 163 aa)
Not found in this genome: RsmC (COG2813), IMP4 (COG2136), Nop10 (COG2260), Tsr3 (COG2042), GAR1 (COG3277), RlmE (COG0293)

Pathway or system: 16S rRNA modification.
